Organism: Caldimonas caldifontis. Proteins placed by automatic annotation (unreviewed entries).

Member: anhydro-N-acetylmuramic acid kinase (EC 2.7.1.170). Genes: anmK (C1704_16425, A0A2S5SQR8)
  1,6-anhydro-N-acetyl-beta-muramate + ATP + H2O = N-acetyl-D-muramate 6-phosphate + ADP + H(+) [RHEA:24952]

Pathway: 1,6-anhydro-N-acetylmuramate degradation (amino-sugar metabolism) in Caldimonas caldifontis.
